Organism: Salinicoccus halodurans H3B36, genome GCF_001005905.1 (Bacilli); 11 of 11 orthologous groups of one pathway present.

- MurA, UDP-N-acetylglucosamine enolpyruvyl transferase (COG0766; EC 2.5.1.7): AAT16_RS11645 (WP_046790964.1, 431 aa), AAT16_RS11755 (WP_046790984.1, 422 aa)
  phosphoenolpyruvate + UDP-N-acetyl-alpha-D-glucosamine = UDP-N-acetyl-3-O-(1-carboxyvinyl)-alpha-D-glucosamine + phosphate
- MurB, UDP-N-acetylmuramate dehydrogenase (COG0812; 1.3.1.98): AAT16_RS02575 (WP_234960547.1, 315 aa)
  UDP-N-acetyl-alpha-D-muramate + NADP(+) = UDP-N-acetyl-3-O-(1-carboxyvinyl)-alpha-D-glucosamine + NADPH + H(+)
- MurC, UDP-N-acetylmuramate-alanine ligase (COG0773; EC 6.3.2.8): AAT16_RS08700 (WP_046790486.1, 432 aa)
  UDP-N-acetyl-alpha-D-muramate + L-alanine + ATP = UDP-N-acetyl-alpha-D-muramoyl-L-alanine + ADP + phosphate + H(+)
- MurD, UDP-N-acetylmuramoylalanine-D-glutamate ligase (COG0771; EC 6.3.2.9): AAT16_RS05410 (WP_046789892.1, 446 aa)
  UDP-N-acetyl-alpha-D-muramoyl-L-alanine + D-glutamate + ATP = UDP-N-acetyl-alpha-D-muramoyl-L-alanyl-D-glutamate + ADP + phosphate + H(+)
- MurE, UDP-N-acetylmuramyl tripeptide synthase (COG0769; EC 6.3.2.13): AAT16_RS03590 (WP_046789574.1, 497 aa)
  UDP-N-acetyl-alpha-D-muramoyl-L-alanyl-D-glutamate + meso-2,6-diaminopimelate + ATP = UDP-N-acetyl-alpha-D-muramoyl-L-alanyl-gamma-D-glutamyl-meso-2,6-diaminopimelate + ADP + phosphate + H(+)
- MurF, UDP-N-acetylmuramyl pentapeptide synthase (COG0770; EC 6.3.2.10): AAT16_RS11580 (WP_046790951.1, 454 aa)
  UDP-N-acetyl-alpha-D-muramoyl-L-alanyl-gamma-D-glutamyl-L-lysine + D-alanyl-D-alanine + ATP = UDP-N-acetyl-alpha-D-muramoyl-L-alanyl-gamma-D-glutamyl-L-lysyl-D-alanyl-D-alanine + ADP + phosphate + H(+)
- Rfe, UDP-N-acetylmuramyl pentapeptide phosphotransferase/UDP-N-acetylglucosamine-1-phosphate transferase (COG0472; EC 2.7.8.13): AAT16_RS02605 (WP_046789399.1, 350 aa), AAT16_RS05405 (WP_046789891.1, 325 aa)
  UDP-N-acetyl-alpha-D-muramoyl-L-alanyl-gamma-D-glutamyl-L-lysyl-D-alanyl-D-alanine + di-trans,octa-cis-undecaprenyl phosphate = Mur2Ac(oyl-L-Ala-gamma-D-Glu-L-Lys-D-Ala-D-Ala)-di-trans,octa-cis-undecaprenyl diphosphate + UMP
- MurG, UDP-N-acetylglucosamine:LPS N-acetylglucosamine transferase (COG0707; EC 2.4.1.227): AAT16_RS07660 (WP_046790305.1, 358 aa)
  Mur2Ac(oyl-L-Ala-gamma-D-Glu-L-Lys-D-Ala-D-Ala)-di-trans,octa-cis-undecaprenyl diphosphate + UDP-N-acetyl-alpha-D-glucosamine = beta-D-GlcNAc-(1->4)-Mur2Ac(oyl-L-Ala-gamma-D-Glu-L-Lys-D-Ala-D-Ala)-di-trans,octa-cis-undecaprenyl diphosphate + UDP + H(+)
- MurI, Glutamate racemase (COG0796; EC 5.1.1.3): AAT16_RS08165 (WP_046790391.1, 267 aa)
  L-glutamate = D-glutamate
- DdlA, D-alanine-D-alanine ligase (COG1181; EC 6.3.2.4): AAT16_RS03855 (WP_052749824.1, 384 aa), AAT16_RS03860 (WP_046789618.1, 394 aa), AAT16_RS03870 (WP_046789620.1, 387 aa), AAT16_RS11125 (WP_046790875.1, 353 aa)
  2 D-alanine + ATP = D-alanyl-D-alanine + ADP + phosphate + H(+)
- Alr, Alanine racemase (COG0787; EC 5.1.1.1): AAT16_RS07740 (WP_046790320.1, 362 aa), AAT16_RS11545 (WP_046790944.1, 383 aa)
  L-alanine = D-alanine

Pathway or system: Mureine biosynthesis.
